Cofactor and Prosthetic Group Biosynthesis in Modestobacter marinus BC501
Subsystem of EMBL GEMs Modestobacter marinus BC501, a genome-scale metabolic model of Modestobacter marinus BC501. It holds 125 reactions and 113 genes.
The model file names no subsystems; reactions are grouped by the subsystem or pathway that their identifiers have in BiGG, VMH, KEGG or MetaCyc, so a group may be only a fragment of its pathway.

reaction | equation | compartment | EC | gene rule | PMID
4-amino-4-deoxychorismate synthase | Chorismate + L-Glutamine -> 4-amino-4-deoxychorismate + L-Glutamate | cytosol | 2.6.1.85 | WP_014740873.1 | -
4-aminobenzoate synthase | 4-amino-4-deoxychorismate -> 4-Aminobenzoate + H+ + Pyruvate | cytosol | 4.1.3.38 | WP_014740873.1 or WP_014741334.1 or WP_014742968.1 | -
Dihydropteroate synthase | 4-Aminobenzoate + 6-hydroxymethyl-dihydropterin pyrophosphate -> Dihydropteroate + Diphosphate | cytosol | 2.5.1.15 | WP_014738386.1 or WP_051144116.1 | -
Dihydrofolate synthase | ATP + Dihydropteroate + L-Glutamate -> ADP + 7,8-Dihydrofolate + H+ + Phosphate | cytosol | 6.3.2.17 | WP_083869696.1 | -
Dihydrofolate reductase | 7,8-Dihydrofolate + H+ + Nicotinamide adenine dinucleotide phosphate - reduced <-> Nicotinamide adenine dinucleotide phosphate + 5,6,7,8-Tetrahydrofolate | cytosol | 1.5.1.3 | WP_014742301.1 | -
1-deoxy-D-xylulose 5-phosphate synthase | Glyceraldehyde 3-phosphate + H+ + Pyruvate -> CO2 + 1-deoxy-D-xylulose 5-phosphate | cytosol | 2.2.1.7 | WP_014741896.1 | -
1-deoxy-D-xylulose reductoisomerase | 1-deoxy-D-xylulose 5-phosphate + H+ + Nicotinamide adenine dinucleotide phosphate - reduced -> 2-C-methyl-D-erythritol 4-phosphate + Nicotinamide adenine dinucleotide phosphate | cytosol | 1.1.1.267 | WP_014742337.1 | -
2-C-methyl-D-erythritol 4-phosphate cytidylyltransferase | 2-C-methyl-D-erythritol 4-phosphate + CTP + H+ -> 4-(cytidine 5'-diphospho)-2-C-methyl-D-erythritol + Diphosphate | cytosol | 2.7.7.60 | WP_014742716.1 or WP_041794919.1 | -
4-(cytidine 5'-diphospho)-2-C-methyl-D-erythritol kinase | 4-(cytidine 5'-diphospho)-2-C-methyl-D-erythritol + ATP -> 2-phospho-4-(cytidine 5'-diphospho)-2-C-methyl-D-erythritol + ADP + H+ | cytosol | 2.7.1.148 | WP_014739007.1 | -
2-C-methyl-D-erythritol 2,4-cyclodiphosphate synthase | 2-phospho-4-(cytidine 5'-diphospho)-2-C-methyl-D-erythritol -> 2-C-methyl-D-erythritol 2,4-cyclodiphosphate + CMP | cytosol | 4.6.1.12 | WP_041794921.1 | -
2C-methyl-D-erythritol 2,4 cyclodiphosphate dehydratase | 2-C-methyl-D-erythritol 2,4-cyclodiphosphate + Nicotinamide adenine dinucleotide - reduced -> 1-hydroxy-2-methyl-2-(E)-butenyl 4-diphosphate + H2O + Nicotinamide adenine dinucleotide | cytosol | - | WP_014741973.1 or WP_041795495.1 | -
1-hydroxy-2-methyl-2-(E)-butenyl 4-diphosphate reductase (dmpp) | H+ + 1-hydroxy-2-methyl-2-(E)-butenyl 4-diphosphate + Nicotinamide adenine dinucleotide - reduced -> Dimethylallyl diphosphate + H2O + Nicotinamide adenine dinucleotide | cytosol | 1.17.1.2 | WP_014739118.1 or WP_014741376.1 | -
Dimethylallyltranstransferase | Dimethylallyl diphosphate + Isopentenyl diphosphate -> Geranyl diphosphate + Diphosphate | cytosol | 2.5.1.1 | WP_083870094.1 | -
Geranyltranstransferase | Geranyl diphosphate + Isopentenyl diphosphate -> Farnesyl diphosphate + Diphosphate | cytosol | 2.5.1.10 | WP_014739058.1 or WP_083870094.1 | -
Octaprenyl pyrophosphate synthase | Farnesyl diphosphate + 5 Isopentenyl diphosphate -> All-trans-Octaprenyl diphosphate + 5 Diphosphate | cytosol | 2.5.1.90 | - | -
1,4-dihydroxy-2-naphthoate octaprenyltransferase | 1,4-Dihydroxy-2-naphthoate + All-trans-Octaprenyl diphosphate -> 2-Demethylmenaquinone 8 + CO2 + H+ + Diphosphate | cytosol | - | WP_014742918.1 | -
S-adenosylmethione:2-demethylmenaquinone methyltransferase | 2-Demethylmenaquinone 8 + S-Adenosyl-L-methionine -> S-Adenosyl-L-homocysteine + H+ + Menaquinone 8 | cytosol | - | WP_014738962.1 or WP_014740296.1 or WP_014741230.1 | -
Isopentenyl-diphosphate D-isomerase | Isopentenyl diphosphate <-> Dimethylallyl diphosphate | cytosol | 5.3.3.2 | WP_041795026.1 | -
1-hydroxy-2-methyl-2-(E)-butenyl 4-diphosphate reductase (ipdp) | H+ + 1-hydroxy-2-methyl-2-(E)-butenyl 4-diphosphate + Nicotinamide adenine dinucleotide - reduced -> H2O + Isopentenyl diphosphate + Nicotinamide adenine dinucleotide | cytosol | 1.17.1.2 | WP_014739118.1 or WP_014741376.1 | -
Pyridoxine 5'-phosphate synthase | 1-deoxy-D-xylulose 5-phosphate + Nicotinamide adenine dinucleotide + O-Phospho-4-hydroxy-L-threonine -> CO2 + H+ + 2 H2O + Nicotinamide adenine dinucleotide - reduced + Pyridoxine 5'-phosphate + Phosphate | cytosol | - | - | -
Pyridoxine 5'-phosphate oxidase | O2 + Pyridoxine 5'-phosphate -> Hydrogen peroxide + Pyridoxal 5'-phosphate | cytosol | 1.4.3.5 | WP_014738938.1 or WP_014739535.1 | -
D-alanine transaminase | D-Alanine + Pyridoxal 5'-phosphate -> Pyridoxamine 5'-phosphate + Pyruvate | cytosol | - | WP_014743279.1 | -
Hypothetical enyme | H2O + Pyridoxamine 5'-phosphate -> Phosphate + Pyridoxamine | cytosol | 3.1.3.74 | - | -
Pyridoxamine kinase | ATP + Pyridoxamine -> ADP + H+ + Pyridoxamine 5'-phosphate | cytosol | 2.7.1.35 | WP_041796416.1 | -
Pyridoxamine 5'-phosphate oxidase | H2O + O2 + Pyridoxamine 5'-phosphate -> Hydrogen peroxide + Ammonium + Pyridoxal 5'-phosphate | cytosol | 1.4.3.5 | WP_014738938.1 or WP_014739535.1 | -
Alanine transaminase | L-Alanine + Pyridoxal 5'-phosphate -> Pyridoxamine 5'-phosphate + Pyruvate | cytosol | - | WP_014743279.1 | -
Pyridoxal 5-phosphate phosphatase | H2O + Pyridoxal 5'-phosphate -> Phosphate + Pyridoxal | cytosol | 3.1.3.74 | WP_014738366.1 or WP_041796416.1 | -
Pyridoxal kinase | ATP + Pyridoxal -> ADP + H+ + Pyridoxal 5'-phosphate | cytosol | 2.7.1.35 | WP_041796416.1 | -
Pyridoxine 5-phosphate phosphatase | H2O + Pyridoxine 5'-phosphate -> Phosphate + Pyridoxine | cytosol | 3.1.3.74 | WP_014738366.1 or WP_041796416.1 | -
Pyridoxine kinase | ATP + Pyridoxine -> ADP + H+ + Pyridoxine 5'-phosphate | cytosol | 2.7.1.35 | WP_041796416.1 | -
Glutamyl-tRNA synthetase | ATP + L-Glutamate + TRNA (Glu) -> AMP + L-Glutamyl-tRNA(Glu) + Diphosphate | cytosol | 6.1.1.24 | - | -
Glutamyl-tRNA reductase | L-Glutamyl-tRNA(Glu) + H+ + Nicotinamide adenine dinucleotide phosphate - reduced -> L-Glutamate 1-semialdehyde + Nicotinamide adenine dinucleotide phosphate + TRNA (Glu) | cytosol | 1.2.1.70 | WP_014742931.1 | -
Glutamate-1-semialdehyde aminotransferase | L-Glutamate 1-semialdehyde <-> 5-Amino-4-oxopentanoate | cytosol | 5.4.3.8 | WP_014742927.1 | -
Porphobilinogen synthase | 2 5-Amino-4-oxopentanoate -> H+ + 2 H2O + Porphobilinogen | cytosol | 4.2.1.24 | WP_014742928.1 | -
Hydroxymethylbilane synthase | H2O + 4 Porphobilinogen -> Hydroxymethylbilane + 4 Ammonium | cytosol | 4.3.1.8 | WP_014742930.1 | -
Uroporphyrinogen-III synthase | Hydroxymethylbilane -> H2O + Uroporphyrinogen III | cytosol | 4.2.1.75 | WP_014741229.1 or WP_014742929.1 | -
Uroporphyrinogen methyltransferase | 2 S-Adenosyl-L-methionine + Uroporphyrinogen III -> 2 S-Adenosyl-L-homocysteine + Dihydrosirohydrochlorin + H+ | cytosol | 2.1.1.107 | WP_014738684.1 or WP_014741229.1 | -
Sirohydrochlorin dehydrogenase (NAD) | Dihydrosirohydrochlorin + Nicotinamide adenine dinucleotide -> H+ + Nicotinamide adenine dinucleotide - reduced + Sirohydrochlorin | cytosol | 1.3.1.76 | WP_014738684.1 | -
Sirohydrochlorin ferrochelatase | Fe2+ + Sirohydrochlorin -> 3 H+ + Siroheme | cytosol | 4.99.1.4 | WP_014738684.1 | -
SHCHD3 | Dihydrosirohydrochlorin + Nicotinamide adenine dinucleotide -> H+ + Nicotinamide adenine dinucleotide - reduced + Sirohydrochlorin 2 | cytosol | - | WP_014738684.1 | -
Uroporphyrinogen decarboxylase (uroporphyrinogen III) | 4 H+ + Uroporphyrinogen III -> 4 CO2 + Coproporphyrinogen III | cytosol | 4.1.1.37 | WP_014741888.1 | -
Coproporphyrinogen oxidase (O2 required) | Coproporphyrinogen III + 2 H+ + O2 -> 2 CO2 + 2 H2O + Protoporphyrinogen IX | cytosol | 1.3.3.3 | WP_014739790.1 | -
Protoporphyrinogen oxidase (aerobic) | 1.5 O2 + Protoporphyrinogen IX -> 3 H2O + Protoporphyrin | cytosol | 1.3.3.4 | WP_014741887.1 or WP_041795522.1 | -
Ferrochelatase | Fe2+ + Protoporphyrin -> 2 H+ + Protoheme | cytosol | 4.99.1.1 | WP_014740093.1 | -
O-Phospho-4-hydroxy-L-threonine:2-oxoglutarate aminotransferase | L-Glutamate + 2-Oxo-3-hydroxy-4-phosphobutanoate <-> 2-Oxoglutarate + O-Phospho-4-hydroxy-L-threonine | cytosol | 2.6.1.52 | WP_014738936.1 | -
2-oxoglutarate decarboxylase | 2-Oxoglutarate + H+ + Thiamine diphosphate -> CO2 + Succinate semialdehyde-thiamin diphosphate anion | cytosol | 4.1.1.71 | WP_014742913.1 | -
2-succinyl-6-hydroxy-2,4-cyclohexadiene 1-carboxylate synthase | Isochorismate + Succinate semialdehyde-thiamin diphosphate anion -> 2-Succinyl-6-hydroxy-2,4-cyclohexadiene-1-carboxylate + Pyruvate + Thiamine diphosphate | cytosol | - | WP_014742913.1 | -
O-succinylbenzoate-CoA synthase | 2-Succinyl-6-hydroxy-2,4-cyclohexadiene-1-carboxylate -> H2O + O-Succinylbenzoate | cytosol | 4.2.1.113 | WP_014740882.1 or WP_014742914.1 | -
O-succinylbenzoate-CoA ligase | ATP + Coenzyme A + O-Succinylbenzoate -> AMP + Diphosphate + O-Succinylbenzoyl-CoA | cytosol | 6.2.1.26 | WP_014738440.1 or WP_014742917.1 | -
Naphthoate synthase | O-Succinylbenzoyl-CoA -> Coenzyme A + 1,4-Dihydroxy-2-naphthoate | cytosol | 4.1.3.36 | WP_014738458.1 | -
4-Hydroxy-L-threonine synthase | H2O + O-Phospho-4-hydroxy-L-threonine -> 4-Hydroxy-L-threonine + Phosphate | cytosol | 4.2.3.1 | WP_014742503.1 | -
S-adenosylmethione:2-demthylmenaquinole methyltransferase (menaquinone 8) | 2-Demethylmenaquinol 8 + S-Adenosyl-L-methionine -> S-Adenosyl-L-homocysteine + H+ + Menaquinol 8 | cytosol | 2.1.1.163 | WP_014739643.1 or WP_014740296.1 or WP_014740548.1 | -
Aspartate 1-decarboxylase | L-Aspartate + H+ -> Beta-Alanine + CO2 | cytosol | 4.1.1.15 | WP_014738805.1 or WP_014739746.1 | -
Pantothenate synthase | Beta-Alanine + ATP + (R)-Pantoate -> AMP + H+ + (R)-Pantothenate + Diphosphate | cytosol | 6.3.2.1 | WP_014738804.1 | -
Pantothenate kinase | ATP + (R)-Pantothenate -> D-4'-Phosphopantothenate + ADP + H+ | cytosol | 2.7.1.33 | WP_014738808.1 or WP_014740682.1 | -
Phosphopantothenate-cysteine ligase | D-4'-Phosphopantothenate + CTP + L-Cysteine -> N-((R)-4-Phosphopantothenoyl)-L-cysteine + CMP + H+ + Diphosphate | cytosol | 6.3.2.5 | WP_014741309.1 | -
Phosphopantothenoylcysteine decarboxylase | N-((R)-4-Phosphopantothenoyl)-L-cysteine + H+ -> CO2 + Pantetheine 4'-phosphate | cytosol | 4.1.1.36 | WP_014741309.1 | -
Pantetheine-phosphate adenylyltransferase | ATP + H+ + Pantetheine 4'-phosphate -> Dephospho-CoA + Diphosphate | cytosol | 2.7.7.3 | WP_014742390.1 | -
Dephospho-CoA kinase | ATP + Dephospho-CoA -> ADP + Coenzyme A + H+ | cytosol | 2.7.1.24 | WP_014741374.1 | -
L-aspartate oxidase | L-Aspartate + Fumarate -> H+ + Iminoaspartate + Succinate | cytosol | 1.5.99 | WP_014738806.1 | -
Quinolinate synthase | Dihydroxyacetone phosphate + Iminoaspartate -> 2 H2O + Phosphate + Quinolinate | cytosol | 2.5.1.72 | WP_041796301.1 | -
Nicotinate-nucleotide diphosphorylase (carboxylating) | 2 H+ + 5-Phospho-alpha-D-ribose 1-diphosphate + Quinolinate -> CO2 + Nicotinate D-ribonucleotide + Diphosphate | cytosol | 2.4.2.19 | WP_083869980.1 | -
Biotin synthase | Dethiobiotin + 2 Sulfur <-> Biotin + Hydrogen sulfide | cytosol | 2.8.1.6 | - | -
Cobinamide adenyltransferase | ATP + Cobinamide + H+ <-> Adenosyl cobinamide + Inorganic triphosphate | cytosol | 2.5.1.17 | WP_014738692.1 | -
Cob(I)alamin adenosyltransferase | ATP + Cob(I)alamin + H+ <-> Adenosylcobalamin + Inorganic triphosphate | cytosol | 2.5.1.17 | WP_014738692.1 | -
Cobinamide adenyltransferase | ATP + Cobinamide + H2O -> Adenosyl cobinamide + Phosphate + Diphosphate | cytosol | - | - | -
Cob(I)alamin adenosyltransferase | ATP + Cob(I)alamin + H2O -> Adenosylcobalamin + Phosphate + Diphosphate | cytosol | 2.5.1.17 | - | -
Chorismate pyruvate lyase | Chorismate -> 4-Hydroxybenzoate + Pyruvate | cytosol | 4.1.3.40 | - | -
3,4-Dihydroxy-2-butanone-4-phosphate synthase | D-Ribulose 5-phosphate -> 3,4-dihydroxy-2-butanone 4-phosphate + Formate + H+ | cytosol | 4.1.99.12 | - | -
Riboflavin synthase | 4-(1-D-Ribitylamino)-5-aminouracil + 3,4-dihydroxy-2-butanone 4-phosphate -> 6,7-Dimethyl-8-(1-D-ribityl)lumazine + 2 H2O + Phosphate | cytosol | 2.5.1.78 | WP_014741294.1 and WP_014741296.1 | -
Riboflavin synthase | 2 6,7-Dimethyl-8-(1-D-ribityl)lumazine -> 4-(1-D-Ribitylamino)-5-aminouracil + Riboflavin | cytosol | 2.5.1.9 | WP_014741294.1 and WP_014741296.1 | -
Riboflavin kinase | ATP + Riboflavin -> ADP + FMN + H+ | cytosol | 2.7.1.26 | WP_014740614.1 or WP_014742315.1 | -
FMN adenylyltransferase | ATP + FMN + H+ -> Flavin adenine dinucleotide oxidized + Diphosphate | cytosol | 2.7.7.2 | WP_014742315.1 | -
FMN reductase | FMN + H+ + Nicotinamide adenine dinucleotide - reduced -> Reduced FMN + Nicotinamide adenine dinucleotide | cytosol | 1.5.1.42 | WP_014738225.1 or WP_014740151.1 or WP_051143894.1 | -
FMN reductase | FMN + H+ + Nicotinamide adenine dinucleotide phosphate - reduced -> Reduced FMN + Nicotinamide adenine dinucleotide phosphate | cytosol | 1.5.1.39 | WP_014740151.1 or WP_051143894.1 | -
1-Deoxy-D-xylulose kinase | ATP + 1-deoxy-D-xylulose -> ADP + 1-deoxy-D-xylulose 5-phosphate + H+ | cytosol | 2.7.1 | WP_014742545.1 | -
Erythrose 4-phosphate dehydrogenase | D-Erythrose 4-phosphate + H2O + Nicotinamide adenine dinucleotide <-> 4-Phospho-D-erythronate + 2 H+ + Nicotinamide adenine dinucleotide - reduced | cytosol | 1.2.1.72 | - | -
Erythronate 4-phosphate (4per) dehydrogenase | 4-Phospho-D-erythronate + Nicotinamide adenine dinucleotide <-> H+ + Nicotinamide adenine dinucleotide - reduced + 2-Oxo-3-hydroxy-4-phosphobutanoate | cytosol | 1.1.1.290 | - | -
FAD reductase | Flavin adenine dinucleotide oxidized + H+ + Nicotinamide adenine dinucleotide - reduced -> Flavin adenine dinucleotide reduced + Nicotinamide adenine dinucleotide | cytosol | 1.5.1.45 | WP_014739520.1 or WP_014743477.1 | -
Fe(III) reduction | Flavin adenine dinucleotide reduced + 2 Fe3+ -> Flavin adenine dinucleotide oxidized + 2 Fe2+ + 2 H+ | cytosol | - | - | -
ISC [2Fe-2S] Synthesis II | Flavin adenine dinucleotide reduced + 2 Fe2+ + 2 IscS with bound sulfur + IscU with bound [2Fe-2S] cluster -> Flavin adenine dinucleotide oxidized + 6 H+ + 2 IscS sulfur acceptor protein + IscU with two bound [2Fe-2S] clusters | cytosol | - | WP_014741601.1 and WP_014742444.1 | -
ISC Cysteine desulfuration | L-Cysteine + IscS sulfur acceptor protein -> L-Alanine + IscS with bound sulfur | cytosol | - | WP_014742444.1 | -
ISC [2Fe-2S] regeneration | [2Fe-1S] desulfurated iron-sulfur cluster + IscS with bound sulfur + IscU scaffold protein -> 4 H+ + IscS sulfur acceptor protein + IscU with bound [2Fe-2S] cluster | cytosol | - | WP_014741601.1 and WP_014742444.1 | -
ISC [4Fe-4S] Reduction | Flavin adenine dinucleotide reduced + 2 H+ + IscU with two bound [2Fe-2S] clusters -> Flavin adenine dinucleotide oxidized + IscU with bound [4Fe-4S] cluster | cytosol | - | WP_014741601.1 and WP_014742444.1 | -
ISC [4Fe-4S] Transfer | 4 H+ + IscU with bound [4Fe-4S] cluster -> [4Fe-4S] iron-sulfur cluster + IscU scaffold protein | cytosol | - | WP_014741601.1 and WP_014742444.1 | -
Lipoate synthase | [4Fe-4S] iron-sulfur cluster + 2 S-Adenosyl-L-methionine + H+ + Nicotinamide adenine dinucleotide + Octanoate (protein bound) -> [2Fe-2S] iron-sulfur cluster + 2 5'-Deoxyadenosine + 2 Fe2+ + Lipoate (protein bound) + 2 L-Methionine + Nicotinamide adenine dinucleotide - reduced | cytosol | - | WP_051143961.1 | -
Biotin synthase | [2Fe-2S] iron-sulfur cluster + S-Adenosyl-L-methionine + Dethiobiotin -> [2Fe-1S] desulfurated iron-sulfur cluster + Biotin + 5'-Deoxyadenosine + H+ + L-Methionine | cytosol | - | - | -
5'-deoxyadenosine nuclosidase | 5'-Deoxyadenosine + H2O -> 5'-deoxyribose + Adenine | cytosol | - | - | -
GDP diphosphokinase | ATP + GDP -> AMP + H+ + Guanosine 3',5'-bis(diphosphate) | cytosol | 2.7.6.5 | - | -
Guanosine-3',5'-bis(diphosphate) 3'-diphosphatase | H2O + Guanosine 3',5'-bis(diphosphate) -> GDP + Diphosphate | cytosol | 3.1.7.2 | WP_014739029.1 | -
Glutathione oxidoreductase | Oxidized glutathione + H+ + Nicotinamide adenine dinucleotide phosphate - reduced <-> 2 Reduced glutathione + Nicotinamide adenine dinucleotide phosphate | cytosol | 1.8.1.7 | - | -
Formaldehyde glutathione ligase (spontaneous) | Formaldehyde + Reduced glutathione <-> Hydroxymethylglutathione | cytosol | 4.4.1.22 | none (spontaneous) | -
Formaldehyde dehydrogenase | Hydroxymethylglutathione + Nicotinamide adenine dinucleotide <-> S-Formylglutathione + H+ + Nicotinamide adenine dinucleotide - reduced | cytosol | 1.1.1, 1.1.1.284 | WP_014740944.1 or WP_083869949.1 | -
S-Formylglutathione hydralase | S-Formylglutathione + H2O -> Formate + Reduced glutathione + H+ | cytosol | 3.1.2.12 | - | -
GTP cyclohydrolase I | GTP + H2O -> 2-Amino-4-hydroxy-6-(erythro-1,2,3-trihydroxypropyl)dihydropteridine triphosphate + Formate + H+ | cytosol | 3.5.4.16 | WP_014738790.1 | -
Dihydroneopterin triphosphate pyrophosphatase | 2-Amino-4-hydroxy-6-(erythro-1,2,3-trihydroxypropyl)dihydropteridine triphosphate + H2O -> Dihydroneopterin monophosphate + H+ + Diphosphate | cytosol | 3.6.1.67 | WP_014739181.1 or WP_014739680.1 or WP_014743387.1 | -
Dihydroneopterin monophosphate dephosphorylase | Dihydroneopterin monophosphate + H2O -> Dihydroneopterin + Phosphate | cytosol | 3.6.1.- | WP_014738662.1 or WP_014739680.1 or WP_014740843.1 or WP_014743387.1 | -
Dihydroneopterin aldolase reversible | Dihydroneopterin <-> 6-hydroxymethyl dihydropterin + Glycolaldehyde | cytosol | 4.1.2.25 | WP_014738792.1 | -
6-hydroxymethyl-dihydropterin pyrophosphokinase | 6-hydroxymethyl dihydropterin + ATP -> 6-hydroxymethyl-dihydropterin pyrophosphate + AMP + H+ | cytosol | 2.7.6.3 | - | -
GTP cyclohydrolase II (25drapp) | GTP + 3 H2O -> 2,5-Diamino-6-(ribosylamino)-4-(3H)-pyrimidinone 5'-phosphate + Formate + 2 H+ + Diphosphate | cytosol | 3.5.4.25 | - | -
Diaminohydroxyphosphoribosylaminopryrimidine deaminase (25drapp) | 2,5-Diamino-6-(ribosylamino)-4-(3H)-pyrimidinone 5'-phosphate + H+ + H2O -> 5-Amino-6-(5'-phosphoribosylamino)uracil + Ammonium | cytosol | 3.5.4.26 | WP_041796892.1 | -
5-amino-6-(5-phosphoribosylamino)uracil reductase | 5-Amino-6-(5'-phosphoribosylamino)uracil + H+ + Nicotinamide adenine dinucleotide phosphate - reduced -> 5-Amino-6-(5'-phosphoribitylamino)uracil + Nicotinamide adenine dinucleotide phosphate | cytosol | 1.1.1.193 | WP_014741658.1 | -
Pyrimidine phosphatase | 5-Amino-6-(5'-phosphoribitylamino)uracil + H2O -> 4-(1-D-Ribitylamino)-5-aminouracil + Phosphate | cytosol | 3.1.3.- | - | -
GTP diphosphokinase | ATP + GTP -> AMP + Guanosine 3'-diphosphate 5'-triphosphate + H+ | cytosol | 2.7.6.5 | WP_014741349.1 or WP_014741565.1 | -
Guanosine 3'-diphosphate 5'-triphosphate 3'-diphosphatase | Guanosine 3'-diphosphate 5'-triphosphate + H2O -> GTP + Diphosphate | cytosol | 3.1.7.2 | WP_014739029.1 | -
Hydroxyethylthiazole kinase | 4-Methyl-5-(2-hydroxyethyl)-thiazole + ATP -> 4-Methyl-5-(2-phosphoethyl)-thiazole + ADP + H+ | cytosol | 2.7.1.50 | WP_014743477.1 | -
Thiamine-phosphate diphosphorylase | 2-Methyl-4-amino-5-hydroxymethylpyrimidine diphosphate + 4-Methyl-5-(2-phosphoethyl)-thiazole + H+ -> Diphosphate + Thiamin monophosphate | cytosol | 2.5.1.3 | WP_014743478.1 | -
Thiamine-phosphate kinase | ATP + Thiamin monophosphate -> ADP + Thiamine diphosphate | cytosol | 2.7.4.16 | WP_014743274.1 or WP_051144050.1 | -
Hydroxymethylpyrimidine kinase (ATP) | 4-Amino-5-hydroxymethyl-2-methylpyrimidine + ATP -> 4-Amino-2-methyl-5-phosphomethylpyrimidine + ADP + H+ | cytosol | 2.7.1.49 | WP_014743479.1 or WP_041796416.1 | -
Phosphomethylpyrimidine kinase | 4-Amino-2-methyl-5-phosphomethylpyrimidine + ATP -> 2-Methyl-4-amino-5-hydroxymethylpyrimidine diphosphate + ADP | cytosol | 2.7.4.7 | WP_014743479.1 | -
Isochorismate synthase | Chorismate <-> Isochorismate | cytosol | 5.4.4.2 | WP_051144266.1 | -
Isochorismatase | H2O + Isochorismate -> 2,3-Dihydro-2,3-dihydroxybenzoate + Pyruvate | cytosol | 3.3.2.1 | - | -
2,3-dihydro-2,3-dihydroxybenzoate dehydrogenase | 2,3-Dihydro-2,3-dihydroxybenzoate + Nicotinamide adenine dinucleotide <-> 2,3-Dihydroxybenzoate + H+ + Nicotinamide adenine dinucleotide - reduced | cytosol | 1.3.1.28 | WP_014740301.1 or WP_014740790.1 | -
2,3-dihydroxybenzoate adenylate synthase | 2,3-Dihydroxybenzoate + ATP + H+ -> (2,3-Dihydroxybenzoyl)adenylate + Diphosphate | cytosol | 2.7.7.58 | WP_014740961.1 | -
Enterochelin synthase | 3 (2,3-Dihydroxybenzoyl)adenylate + 3 L-seryl-AMP -> 6 AMP + Enterochelin + 9 H+ | cytosol | - | WP_014739469.1 | -
Lipoyl(octanoyl) transferase | H+ + Octanoyl-ACP (n-C8:0ACP) -> Acyl carrier protein + Octanoate (protein bound) | cytosol | - | WP_014741551.1 | -
3-methyl-2-oxobutanoate hydroxymethyltransferase | 3-Methyl-2-oxobutanoate + H2O + 5,10-Methylenetetrahydrofolate -> 2-Dehydropantoate + 5,6,7,8-Tetrahydrofolate | cytosol | 2.1.2.11 | WP_014739931.1 | -
2-dehydropantoate 2-reductase | 2-Dehydropantoate + H+ + Nicotinamide adenine dinucleotide phosphate - reduced -> Nicotinamide adenine dinucleotide phosphate + (R)-Pantoate | cytosol | 1.1.1.169 | WP_014742425.1 or WP_083870102.1 | -
NAD diphosphatase | H2O + Nicotinamide adenine dinucleotide -> AMP + 2 H+ + NMN | cytosol | 3.6.1.9 | WP_014742440.1 or WP_014742578.1 | -
NMN nucleosidase | H2O + NMN -> H+ + Nicotinamide + Alpha-D-Ribose 5-phosphate | cytosol | 3.2.2.14 | - | -
Nicotinamidase | H2O + Nicotinamide -> Nicotinate + Ammonium | cytosol | 3.5.1.19 | WP_014739438.1 | -
NAD kinase | ATP + Nicotinamide adenine dinucleotide -> ADP + H+ + Nicotinamide adenine dinucleotide phosphate | cytosol | 2.7.1.23 | WP_014739522.1 or WP_014741197.1 | -
NAD synthase (nh3) | ATP + Deamino-NAD+ + Ammonium -> AMP + H+ + Nicotinamide adenine dinucleotide + Diphosphate | cytosol | 6.3.1.5 | WP_014739695.1 or WP_014739932.1 or WP_014742443.1 | -
Ribosylnicotinamide kinase | ATP + N Ribosylnicotinamide C11H15N2O5 -> ADP + H+ + NMN | cytosol | 2.7.1.22 | WP_014741012.1 | -
(L-seryl)adenylate synthase | ATP + H+ + L-Serine <-> Diphosphate + L-seryl-AMP | cytosol | - | WP_014743362.1 | -

Genes: WP_014742503.1, WP_014740873.1, WP_014741334.1, WP_014742968.1, WP_014743279.1, WP_014739643.1, WP_014740296.1, WP_014740548.1, WP_014738962.1, WP_014741230.1, WP_014741658.1, WP_014738805.1, WP_014739746.1, WP_014738806.1, WP_014738692.1, WP_014739007.1, WP_014739790.1, WP_014740301.1, WP_014740790.1, WP_014740961.1, WP_014742301.1, WP_083869696.1, WP_014742918.1, WP_014738792.1, WP_041796892.1, WP_014738386.1, WP_051144116.1, WP_083870094.1, WP_014739118.1, WP_014741376.1, WP_014738662.1, WP_014739680.1, WP_014740843.1, WP_014743387.1, WP_014739181.1, WP_014741374.1, WP_014742425.1, WP_083870102.1, WP_014742337.1, WP_014741896.1, WP_014742545.1, WP_014739469.1, WP_014739520.1, WP_014743477.1, WP_014740944.1, WP_083869949.1, WP_014740093.1, WP_014742315.1, WP_014738225.1, WP_014740151.1, WP_051143894.1, WP_014742927.1, WP_014739029.1, WP_014742931.1, WP_014739058.1, WP_014738790.1, WP_014741349.1, WP_014741565.1, WP_014742930.1, WP_014743479.1, WP_041796416.1, WP_014741601.1, WP_014742444.1, WP_051144266.1, WP_041795026.1, WP_014741551.1, WP_051143961.1, WP_014741973.1, WP_041795495.1, WP_041794921.1, WP_014742716.1, WP_041794919.1, WP_014739931.1, WP_014742440.1, WP_014742578.1, WP_014739522.1, WP_014741197.1, WP_014739695.1, WP_014739932.1, WP_014742443.1, WP_014739438.1, WP_083869980.1, WP_014738458.1, WP_014738936.1, WP_014742913.1, WP_014738804.1, WP_014738938.1, WP_014739535.1, WP_014738366.1, WP_014738808.1, WP_014740682.1, WP_014742928.1, WP_014741309.1, WP_014741887.1, WP_041795522.1, WP_014742390.1, WP_041796301.1, WP_014740614.1, WP_014741294.1, WP_014741296.1, WP_014741012.1, WP_014743362.1, WP_014738684.1, WP_014738440.1, WP_014742917.1, WP_014740882.1, WP_014742914.1, WP_014743274.1, WP_051144050.1, WP_014743478.1, WP_014741229.1, WP_014742929.1, WP_014741888.1